PpGpp biosynthesis in Clostridium cellulovorans 743B

Class: Purine metabolism. Proteins placed by automatic annotation (unreviewed entries).

Sub-pathway: ppGpp from GTP
Step 1 of 2: GTP diphosphokinase (EC 2.7.6.5). Genes: Clocel_2071 (D9SMU8)
  GTP + ATP = guanosine 3'-diphosphate 5'-triphosphate + AMP [RHEA:22088]

Not placed at a step:
Other members. Genes: Clocel_4098 (D9SMA4), Clocel_3426 (D9SVP3)
